7-cyano-7-deazaguanine biosynthesis in Parasedimentitalea marina

Class: Purine metabolism. Proteins placed by automatic annotation (unreviewed entries).

Member: 6-carboxytetrahydropterin synthase (EC 4.1.2.50). Genes: EBB79_09170 (A0A3T0N1Z7)
  7,8-dihydroneopterin 3'-triphosphate + H2O = 6-carboxy-5,6,7,8-tetrahydropterin + triphosphate + acetaldehyde + 2 H(+) [RHEA:27966]
Member: 7-carboxy-7-deazaguanine synthase (EC 4.3.99.3). Genes: queE (EBB79_09165, A0A3T0N208)
  6-carboxy-5,6,7,8-tetrahydropterin + H(+) = 7-carboxy-7-carbaguanine + NH4(+) [RHEA:27974]
Member: 7-cyano-7-deazaguanine synthase (EC 6.3.4.20). Genes: queC (EBB79_09175, A0A3T0N8M7)
  7-carboxy-7-carbaguanine + NH4(+) + 2 ATP = 7-cyano-7-carbaguanine + 2 AMP + 2 diphosphate + 2 H(+) [RHEA:27982]
